Haecon_GEMv08 (haecon-GEM): Phenylalanine, tyrosine and tryptophan biosynthesis
Organism: Haemonchus contortus
130 reactions and 59 genes.

1. MAR03743
   CoA + H+ + N-arachidonoylglycine <-> arachidonyl-CoA + glycine  (mitochondria)
   Genes: V3C99_018921
   Evidence: PMID 10903396, 10079066

2. L-Kynurenine,NADPH:oxygen oxidoreductase (3-hydroxylating)
   3-hydroxy-L-kynurenine + H2O + NADP+ <-> H+ + kynurenine + NADPH + O2  (cytosol)
   Genes: V3C99_015027

3. L-Kynurenine hydrolase
   H2O + kynurenine -> alanine + anthranilate + H+  (cytosol)
   Genes: V3C99_017360
   Evidence: PMID 12850267, 2243296, 2732805, 377059, 501446, 6027578, 6466295

4. MAR06720
   2 H+ + kynurenine + UDP-glucuronate -> 3-hydroxykynurenine-O-beta-D-glucoside + UDP  (cytosol)

5. MAR06721
   3-hydroxykynurenine-O-beta-D-glucoside + NADH -> 4-(2-amino-3-hydroxyphenyl)-4-oxobutanoic acid-O-glucoside + NAD+ + NH3  (cytosol)
   Evidence: PMID 10409626

6. MAR06722
   3-hydroxykynurenine-O-beta-D-glucoside + AKG <-> glutamate + H2O + xanthurenate-8-O-beta-D-glucoside  (cytosol)
   Genes: V3C99_016521
   Evidence: PMID 10409626

7. L-Phenylalanine:2-oxoglutarate aminotransferase
   AKG + phenylalanine <-> glutamate + phenylpyruvate  (cytosol)
   Genes: V3C99_004410 or V3C99_009466 or V3C99_016521

8. Phenylpyruvate keto-enol-isomerase
   phenylpyruvate -> 2-hydroxy-3-phenylpropenoate  (cytosol)
   Genes: V3C99_001953

9. Phenylpyruvate:oxygen oxidoreductase (hydroxylating,decarboxylating)
   O2 + phenylpyruvate -> 2-hydroxyphenylacetate + CO2  (cytosol)
   Genes: V3C99_004891 or V3C99_005260

10. MAR06723
   3-hydroxykynurenine-O-beta-D-glucoside + GSH <-> glutathionyl-3-hydroxykynurenine glucoside + H2O  (cytosol)
   Genes: V3C99_001285 or V3C99_003174 or V3C99_012335 or V3C99_012336 or V3C99_018865
   Evidence: PMID 10409626

11. 3-Hydroxy-L-kynurenine hydrolase
   3-hydroxy-L-kynurenine + H2O -> 3-hydroxyanthranilate + alanine  (cytosol)
   Genes: V3C99_017360

12. MAR04227
   2 3-hydroxyanthranilate + 4 O2 -> cinnavalininate + 4 H+ + 2 H2O2 + 2 O2-  (cytosol)
   Genes: V3C99_013368 or V3C99_013370 or V3C99_013371

13. 2-Amino-3-carboxymuconate semialdehyde carboxy-lyase
   2-amino-3-carboxymuconate semialdehyde + H+ -> 2-aminomuconate semialdehyde + CO2  (cytosol)
   Genes: V3C99_002105
   Evidence: PMID 12140278

14. MAR04232
   2-aminomuconate semialdehyde <-> H+ + H2O + picolinic acid  (cytosol)
   Evidence: PMID 9291104

15. 2-Aminomuconate semialdehyde:NAD+ 6-oxidoreductase
   2-aminomuconate semialdehyde + H2O + NAD+ -> 2-aminomuconate + 2 H+ + NADH  (cytosol)

16. MAR04235
   2-aminomuconate + H2O + NADPH -> 2-oxoadipate + NADP+ + NH3  (cytosol)

17. glutaryl-CoA:electron-transfer flavoprotein 2,3-oxidoreductase (decarboxylating)
   FAD + glutaryl-CoA + H+ -> CO2 + crotonyl-CoA + FADH2  (mitochondria)
   Genes: V3C99_011361
   Evidence: PMID 3081514

18. MAR04245
   4-(2-amino-3-hydroxyphenyl)-2,4-dioxobutanoate -> H2O + xanthurenate  (cytosol)
   Evidence: PMID 18124509, 6027578

19. MAR04248
   H+ + oxo-xanthurenate <-> xanthurenate  (cytosol)
   Evidence: PMID 8986443, 8908429

20. MAR06708
   1-(1,2,3,4,5-pentahydroxypent-1-yl)-1,2,3,4-tetrahydro-beta-carboline-3-carboxylate + H2O <-> mannose + tryptophan  (cytosol)
   Evidence: PMID 10493906

21. L-tryptophan:oxygen 2,3-oxidoreductase (decyclizing)
   O2 + tryptophan -> L-formylkynurenine  (cytosol)
   Genes: V3C99_002432
   Evidence: PMID 10564724, 446865, 7514170

22. MAR04216
   H2O + L-formylkynurenine -> formate + H+ + kynurenine  (cytosol)
   Genes: V3C99_006741

23. Formylkynurenine hydrolase
   H2O + L-formylkynurenine -> alanine + formylanthranilate + H+  (cytosol)
   Genes: V3C99_017360
   Evidence: PMID 11354681, 162555, 17334708, 1772066

24. N-Formylanthranilate amidohydrolase
   formylanthranilate + H2O -> anthranilate + formate + H+  (cytosol)
   Genes: V3C99_006741
   Evidence: PMID 4140137, 4190298

25. L-tryptophan decarboxy-lyase
   H+ + tryptophan -> CO2 + tryptamine  (cytosol)
   Genes: V3C99_003093 or V3C99_010875

26. S-Adenosyl-L-methionine:amine N-methyltransferase
   SAM + tryptamine -> H+ + N-methyltryptamine + SAH  (cytosol)
   Genes: V3C99_002738

27. MAR06712
   1,2,3,4-tetrahydro-beta-carboline + H2O <-> formaldehyde + tryptamine  (cytosol)
   Evidence: PMID 8891913

28. MAR06742
   4,6,7-trihydroxy-1,2,3,4-tetrahydroisoquinoline + H2O <-> formaldehyde + noradrenaline  (cytosol)
   Evidence: PMID 8891913

29. MAR06744
   H+ + H2O + N-methyl-4,6,7-trihydroxy-1,2,3,4-tetrahydroisoquinoline <-> adrenaline + formaldehyde  (cytosol)
   Evidence: PMID 8891913

30. 4-[(1R)-1-Hydroxy-2-(methylamino)ethyl]-1,2-benzenediol:oxygen oxidoreductase(deaminating)(flavin-containing)
   adrenaline + H2O + O2 -> 3,4-dihydroxymandelaldehyde + H2O2 + methylamine  (cytosol)
   Genes: V3C99_006043 or V3C99_006060

31. 3,4-Dihydroxymandelaldehyde:NAD+ oxidoreductase
   3,4-dihydroxymandelaldehyde + H2O + NAD+ -> 3,4-dihydroxymandelate + 2 H+ + NADH  (cytosol)
   Genes: V3C99_016653
   Evidence: PMID 10424772, 11958479, 3466164

32. 3,4-Dihydroxymandelaldehyde:NADP+ oxidoreductase
   3,4-dihydroxymandelaldehyde + H2O + NADP+ -> 3,4-dihydroxymandelate + 2 H+ + NADPH  (cytosol)
   Genes: V3C99_016653
   Evidence: PMID 11790142, 12604221

33. 3,4-dihydroxyphenylethyleneglycol:NAD+ oxidoreductase
   3,4-dihydroxymandelaldehyde + H+ + NADH <-> 3,4-dihydroxyphenylethyleneglycol + NAD+  (cytosol)
   Genes: V3C99_015227 or V3C99_016776

34. MAR06818
   adrenaline + O2 -> adrenochrome + H+ + 2 H2O  (cytosol)

35. MAR06819
   adrenochrome-O-semiquinone + H+ + NADP+ <-> adrenochrome + NADPH  (cytosol)
   Genes: V3C99_003939
   Evidence: PMID 9164836

36. MAR06820
   5-S-glutathionyl-adrenochrome hydroquinone <-> adrenochrome + GSH  (cytosol)
   Genes: V3C99_001285 or V3C99_003174 or V3C99_012335 or V3C99_012336 or V3C99_018865
   Evidence: PMID 9164836, 9038184

37. MAR06811
   5-S-glutathionyl-dopamine <-> dopamine-O-quinone + GSH  (cytosol)
   Genes: V3C99_001285 or V3C99_003174 or V3C99_012335 or V3C99_012336 or V3C99_018865
   Evidence: PMID 9164836, 10903891

38. MAR06813
   dopamine-O-quinone + H2O2 -> dopaminochrome + H+ + 2 H2O  (cytosol)
   Genes: V3C99_007942 or V3C99_015853

39. MAR06814
   aminochrome-O-semiquinone + NADP+ <-> dopaminochrome + NADPH  (cytosol)
   Genes: V3C99_003939

40. MAR06815
   5-S-glutathionyl-aminochrome reduced <-> dopaminochrome + GSH  (cytosol)
   Genes: V3C99_001285 or V3C99_003174 or V3C99_012335 or V3C99_012336 or V3C99_018865
   Evidence: PMID 9503014, 8307579, 9480897, 2034681, 2345169, 8276420, 8473333, 1885604, 7587384, 8617495, 7789971, 9396740, 9417084, 8703034, 9278457, 10783391, 12618591, 12042665, 12720545, 14742434

41. MAR06817
   dopaminochrome + H+ + NADPH <-> leukoaminochrome + NADP+  (cytosol)
   Genes: V3C99_003939
   Evidence: PMID 9164836

42. MAR06824
   5-S-glutathionyl-noradrenochrome hydroquinone <-> GSH + noradrenochrome  (cytosol)
   Genes: V3C99_001285 or V3C99_003174 or V3C99_012335 or V3C99_012336 or V3C99_018865
   Evidence: PMID 9038184, 9164836

43. MAR06883
   5-S-glutathionyl-L-dopa <-> GSH + L-dopaquinone  (cytosol)
   Genes: V3C99_001285 or V3C99_003174 or V3C99_012335 or V3C99_012336 or V3C99_018865
   Evidence: PMID 10903891

44. MAR06886
   5-S-glutathionyl-dopachrome hydroquinone <-> GSH + L-dopachrome  (cytosol)
   Genes: V3C99_001285 or V3C99_003174 or V3C99_012335 or V3C99_012336 or V3C99_018865
   Evidence: PMID 10903891

45. MAR06876
   2-carboxy-2,3-dihydro-5,6-dihydroxyindole + L-dopaquinone <-> L-dopa + L-dopachrome  (cytosol)
   Evidence: PMID 11744399

46. 3,4-Dihydroxy-L-phenylalanine carboxy-lyase
   H+ + L-dopa -> CO2 + dopamine  (cytosol)
   Genes: V3C99_003093 or V3C99_010875

47. MAR06734
   H2O + salsolinol <-> acetaldehyde + dopamine  (cytosol)
   Evidence: PMID 8891913, 10556560

48. MAR06765
   3-methoxytyramine + acetaldehyde <-> H2O + N-methylsalsolinol  (cytosol)
   Evidence: PMID 8891913, 10556560

49. MAR06738
   H2O + salsolinol-1-carboxylate <-> dopamine + pyruvate  (cytosol)
   Evidence: PMID 10556560, 8891914

50. dopamine,ascorbate:oxygen oxidoreductase (beta-hydroxylating)
   ascorbate + dopamine + O2 -> dehydroascorbic acid + H2O + noradrenaline  (cytosol)
   Genes: V3C99_018096

51. S-Adenosyl-L-methionine:phenylethanolamine N-methyltransferase
   noradrenaline + SAM -> adrenaline + H+ + SAH  (cytosol)
   Genes: V3C99_002738

52. 4-[(1R)-2-Amino-1-hydroxyethyl]-1,2-benzenediol:oxygen oxidoreductase(deaminating)(flavin-containing)
   H2O + noradrenaline + O2 -> 3,4-dihydroxymandelaldehyde + H+ + H2O2 + NH3  (cytosol)
   Genes: V3C99_006043 or V3C99_006060

53. MAR06822
   noradrenaline -> 5 H+ + noradrenochrome  (cytosol)

54. MAR06823
   H+ + NADP+ + noradrenochrome-O-semiquinone <-> NADPH + noradrenochrome  (cytosol)
   Genes: V3C99_003939
   Evidence: PMID 9164836

55. 4-(2-aminoethyl)-1,2-benzenediol:oxygen oxidoreductase(deaminating)(flavin-containing)
   dopamine + H2O + O2 -> 3,4-dihydroxyphenylacetaldehyde + H+ + H2O2 + NH3  (cytosol)
   Genes: V3C99_006043 or V3C99_006060

56. 3,4-Dihydroxyphenylacetaldehyde hydro-lyase (adding dopamine)
   3,4-dihydroxyphenylacetaldehyde + dopamine <-> H2O + norlaudanosoline  (cytosol)
   Evidence: PMID 8891913, 10556560

57. 3,4-dihydroxyphenylacetaldehyde:NAD+ oxidoreductase
   3,4-dihydroxyphenylacetaldehyde + H2O + NAD+ -> 3,4-dihydroxyphenylacetate + 2 H+ + NADH  (cytosol)
   Genes: V3C99_016653

58. 3,4-Dihydroxyphenylacetaldehyde:NADP+ oxidoreductase
   3,4-dihydroxyphenylacetaldehyde + H2O + NADP+ -> 3,4-dihydroxyphenylacetate + 2 H+ + NADPH  (cytosol)
   Genes: V3C99_016653

59. MAR06807
   6,7-dihydroxy-1,2,3,4-tetrahydroisoquinoline + H2O <-> dopamine + formaldehyde  (cytosol)
   Evidence: PMID 8891913

60. MAR06808
   dopamine + H2O2 -> dopamine-O-quinone + 2 H2O  (cytosol)
   Genes: V3C99_007942 or V3C99_015853
   Evidence: PMID 9164836

61. MAR06878
   5-(S-L-cysteinyl)-dopaquinone + L-dopa <-> 5-S-cysteinyldopa + L-dopaquinone  (cytosol)
   Evidence: PMID 10903891

62. MAR06877
   5-S-cysteinyldopa <-> cysteine + L-dopaquinone  (cytosol)
   Evidence: PMID 8931873, 8819121

63. MAR06875
   2-carboxy-2,3-dihydro-5,6-dihydroxyindole + H+ <-> L-dopaquinone  (cytosol)
   Evidence: PMID 11744399

64. MAR06880
   1,4-benzothiazine-O-quinonimine + 5-S-cysteinyldopa <-> 3,4-dihydro-1,4-benzothiazine-3-carboxylate + 5-(S-L-cysteinyl)-dopaquinone  (cytosol)
   Evidence: PMID 10490271, 10806337

65. MAR06881
   3,4-dihydro-1,4-benzothiazine-3-carboxylate -> benzothiazine + CO2 + H+  (cytosol)
   Evidence: PMID 10806337, 10490271

66. MAR06882
   3,5-dihydroxy-3,4-dihydro-1,4-benzothiazine <-> benzothiazine + H2O  (cytosol)
   Evidence: PMID 10806337, 10490271

67. MAR06879
   1,4-benzothiazine-O-quinonimine + H+ + H2O <-> 5-(S-L-cysteinyl)-dopaquinone  (cytosol)
   Evidence: PMID 10490271, 10806337

68. MAR06885
   L-dopachrome + NADPH <-> dopachrome-O-semiquinone + H+ + NADP+  (cytosol)
   Genes: V3C99_003939
   Evidence: PMID 12582999, 10903891

69. L-Dopachrome delta7-delta2-isomerase
   L-dopachrome -> 5,6-dihydroxyindole-2-carboxylate  (cytosol)
   Genes: V3C99_000492 or V3C99_003433 or V3C99_009684

70. MAR06889
   5,6-dihydroxyindole-2-carboxylate + O2 -> 5,6-indolequinone-2-carboxylate + H2O2  (cytosol)
   Genes: V3C99_003042 or V3C99_005520
   Evidence: PMID 11171088

71. Tryptamine:oxygen oxidoreductase(deaminating)
   H2O + O2 + tryptamine -> H+ + H2O2 + indole-3-acetaldehyde + NH3  (cytosol)
   Genes: V3C99_006043 or V3C99_006060

72. Indole-3-acetaldehyde:NAD+ oxidoreductase
   H2O + indole-3-acetaldehyde + NAD+ -> 2 H+ + indoleacetate + NADH  (cytosol)
   Genes: V3C99_000187 or V3C99_001712 or V3C99_013685 or V3C99_013686 or V3C99_016653

73. MAR06709
   beta-carboline + 2 H2O <-> tryptophan  (cytosol)

74. Aryl-formylamine amidohydrolase
   5-hydroxy-N-formylkynurenine + H2O -> 5-hydroxykynurenine + formate + H+  (cytosol)
   Genes: V3C99_006741

75. 5-Hydroxykynurenamine decarboxy-lyase
   5-hydroxykynurenine + H+ -> 5-hydroxykynurenamine + CO2  (cytosol)
   Genes: V3C99_003093 or V3C99_010875

76. 5-Hydroxykynurenamine:oxygen oxidoreductase(deaminating)(flavin-containing)
   5-hydroxykynurenamine + O2 -> 4,6-dihydroxyquinoline + H+ + H2O2 + NH3  (cytosol)
   Genes: V3C99_006043 or V3C99_006060

77. MAR06740
   salsolinol-1-carboxylate -> 1,2-dehydrosalsolinol + CO2 + 2 H+  (cytosol)
   Genes: V3C99_003093 or V3C99_010875
   Evidence: PMID 10556560, 8891913

78. L-Metanephrine:oxygen oxidoreductase (deaminating) (flavin-containing)
   H2O + L-metanephrine + O2 -> 3-methoxy-4-hydroxyphenylglycolaldehyde + H2O2 + methylamine  (cytosol)
   Genes: V3C99_006043 or V3C99_006060

79. 3-Methoxy-4-hydroxyphenylglycolaldehyde:NAD+ oxidoreductase
   3-methoxy-4-hydroxyphenylglycolaldehyde + H2O + NAD+ -> 2 H+ + NADH + vanillylmandelate  (cytosol)
   Genes: V3C99_016653
   Evidence: PMID 17379813, 18621017

80. 3-Methoxy-4-hydroxyphenylglycolaldehyde:NADP+ oxidoreductase
   3-methoxy-4-hydroxyphenylglycolaldehyde + H2O + NADP+ -> 2 H+ + NADPH + vanillylmandelate  (cytosol)
   Genes: V3C99_016653
   Evidence: PMID 17379813, 18621017

81. L-Normetanephrine:oxygen oxidoreductase (deaminating) (copper-containing)
   H2O + normetanephrine + O2 -> 3-methoxy-4-hydroxyphenylglycolaldehyde + H+ + H2O2 + NH3  (cytosol)
   Genes: V3C99_006043 or V3C99_006060

82. 3-Methoxytyramine:oxygen oxidoreductase (deaminating) (copper-containing)
   3-methoxytyramine + H2O + O2 -> 3-methoxy-4-hydroxyphenylacetaldehyde + H+ + H2O2 + NH3  (cytosol)
   Genes: V3C99_006043 or V3C99_006060

83. 3-Methoxy-4-hydroxyphenylacetaldehyde:NAD+ oxidoreductase
   3-methoxy-4-hydroxyphenylacetaldehyde + H2O + NAD+ -> 2 H+ + homovanillate + NADH  (cytosol)
   Genes: V3C99_016653
   Evidence: PMID 17379813, 18621017

84. 3-Methoxy-4-hydroxyphenylacetaldehyde:NADP+ oxidoreductase
   3-methoxy-4-hydroxyphenylacetaldehyde + H2O + NADP+ -> 2 H+ + homovanillate + NADPH  (cytosol)
   Genes: V3C99_016653
   Evidence: PMID 1898068

85. MAR06792
   4-hydroxy-3-nitrophenylacetate + 2 H+ <-> 4-hydroxyphenylacetate + nitrite  (cytosol)
   Evidence: PMID 9586954

86. MAR06798
   3,5,3-triiodo-L-thyronine-beta-D-glucuronoside + H+ + UDP <-> triiodothyronine + UDP-glucuronate  (cytosol)
   Genes: V3C99_007209 or V3C99_007211 or V3C99_007213 or V3C99_007214 or V3C99_007216 or V3C99_007540
   Evidence: PMID 7263841, 8405382

87. MAR06800
   3,5,3,5-tetraiodo-L-thyronine-beta-D-glucuronoside + H+ + UDP <-> thyroxine + UDP-glucuronate  (cytosol)
   Genes: V3C99_007209 or V3C99_007211 or V3C99_007213 or V3C99_007214 or V3C99_007216 or V3C99_007540
   Evidence: PMID 7263841, 8405382

88. MAR06828
   3,3-diiodo-L-thyronine + UDP-glucuronate -> 3,3-diiodo-L-thyronine-beta-D-glucuronoside + H+ + UDP  (cytosol)
   Genes: V3C99_007209 or V3C99_007211 or V3C99_007213 or V3C99_007214 or V3C99_007216 or V3C99_007540
   Evidence: PMID 7263841

89. MAR06836
   3,3,5-triiodo-L-thyronine-beta-D-glucuronoside + H+ + UDP <-> reverse triiodthyronine + UDP-glucuronate  (cytosol)
   Genes: V3C99_007209 or V3C99_007211 or V3C99_007213 or V3C99_007214 or V3C99_007216 or V3C99_007540
   Evidence: PMID 1339448, 7263841, 8405382

90. MAR06838
   PAPS + reverse triiodthyronine -> 3,5,3-triiodothyronine-4-sulfate + H+ + PAP  (cytosol)
   Genes: V3C99_016452
   Evidence: PMID 10199779, 9463486, 8767510, 11397879, 12039030

91. MAR06839
   3,5,3-triiodothyronine-4-sulfate + H2O -> H+ + reverse triiodthyronine + sulfate  (cytosol)
   Genes: V3C99_011419 or V3C99_014604 or V3C99_014609
   Evidence: PMID 3988241, 8767510, 2765556, 7263841, 11861502

92. MAR06842
   3,5-diiodo-L-thyronine-beta-D-glucuronoside + H+ + UDP <-> 3,5-diiodo-L-thyronine + UDP-glucuronate  (cytosol)
   Genes: V3C99_007209 or V3C99_007211 or V3C99_007213 or V3C99_007214 or V3C99_007216 or V3C99_007540
   Evidence: PMID 3988241, 7263841, 8333863

93. MAR06844
   3,5-diiodo-L-thyronine + PAPS -> 3,5-diiodo-L-thyronine-4-O-sulfate + H+ + PAP  (cytosol)
   Genes: V3C99_016452
   Evidence: PMID 10199779, 9463486, 8767510, 11397879, 12039030

94. MAR06845
   3,5-diiodo-L-thyronine-4-O-sulfate + H2O -> 3,5-diiodo-L-thyronine + H+ + sulfate  (cytosol)
   Genes: V3C99_011419 or V3C99_014604 or V3C99_014609
   Evidence: PMID 3988241, 8767510, 2765556, 7263841, 11861502

95. MAR06799
   triiodothyronine + UDP-glucuronate -> 3,5,3-triiodo-L-thyronine-beta-D-glucuronoside + H+ + UDP  (endoplasmic reticulum)
   Genes: V3C99_007209 or V3C99_007211 or V3C99_007213 or V3C99_007214 or V3C99_007216 or V3C99_007540
   Evidence: PMID 7263841, 8405382

96. MAR06801
   thyroxine + UDP-glucuronate -> 3,5,3,5-tetraiodo-L-thyronine-beta-D-glucuronoside + H+ + UDP  (endoplasmic reticulum)
   Genes: V3C99_007209 or V3C99_007211 or V3C99_007213 or V3C99_007214 or V3C99_007216 or V3C99_007540
   Evidence: PMID 7263841, 8405382

97. MAR06806
   2 H+ + N,N-dimethylindoliumolate <-> N,N-dimethyldopaminequinone  (cytosol)
   Evidence: PMID 10620346

98. MAR06830
   3,3-diiodo-L-thyronine + UDP-glucuronate -> 3,3-diiodo-L-thyronine-beta-D-glucuronoside + H+ + UDP  (endoplasmic reticulum)
   Genes: V3C99_007209 or V3C99_007211 or V3C99_007213 or V3C99_007214 or V3C99_007216 or V3C99_007540
   Evidence: PMID 7263841

99. MAR06837
   reverse triiodthyronine + UDP-glucuronate -> 3,3,5-triiodo-L-thyronine-beta-D-glucuronoside + H+ + UDP  (endoplasmic reticulum)
   Genes: V3C99_007209 or V3C99_007211 or V3C99_007213 or V3C99_007214 or V3C99_007216 or V3C99_007540
   Evidence: PMID 1339448, 7263841, 8405382

100. MAR06843
   3,5-diiodo-L-thyronine + UDP-glucuronate -> 3,5-diiodo-L-thyronine-beta-D-glucuronoside + H+ + UDP  (endoplasmic reticulum)
   Genes: V3C99_007209 or V3C99_007211 or V3C99_007213 or V3C99_007214 or V3C99_007216 or V3C99_007540
   Evidence: PMID 3988241, 7263841, 8333863

101. L-phenylalanine:oxygen 2-oxidoreductase (decarboxylating)
   O2 + phenylalanine -> 2-phenylacetamide + CO2 + H2O  (cytosol)
   Genes: V3C99_007942 or V3C99_015853

102. 2-phenylacetamide amidohydrolase
   2-phenylacetamide + H2O -> H+ + NH3 + phenylacetate  (cytosol)
   Genes: V3C99_003314

103. Phenylacetate:CoA ligase
   ATP + CoA + phenylacetate -> AMP + phenylacetyl-CoA + PPi  (cytosol)

104. Phenylacetyl-CoA:L-glutamine alpha-N-phenylacetyltransferase
   glutamine + phenylacetyl-CoA -> CoA + phenylacetylglutamine  (cytosol)

105. phenylacetyl-CoA:glycine N-phenylacetyltransferase
   glycine + phenylacetyl-CoA -> CoA + H+ + phenylacetylglycine  (cytosol)
   Genes: V3C99_018921

106. L-phenylalanine,tetrahydrobiopterin:oxygen oxidoreductase(4-hydroxylating)
   O2 + phenylalanine + tetrahydrobiopterin -> 4alpha-hydroxytetrahydrobiopterin + tyrosine  (cytosol)
   Genes: V3C99_010648

107. L-Tyrosine:oxygen oxidoreductase
   2 H+ + O2 + tyrosine -> H2O + L-dopa  (cytosol)
   Genes: V3C99_003042

108. L-tyrosine:2-oxoglutarate aminotransferase
   AKG + tyrosine -> 4-hydroxyphenylpyruvate + glutamate  (cytosol)
   Genes: V3C99_004410 or V3C99_009466 or V3C99_016521
   Evidence: PMID 15865, 3207426, 4396841, 7719646, 7999802

109. 3-(4-Hydroxyphenyl)pyruvate keto-enol-isomerase
   4-hydroxyphenylpyruvate -> 2-hydroxy-3-(4-hydroxyphenyl)propenoate  (cytosol)
   Genes: V3C99_001953

110. MAR06782
   4-hydroxyphenylpyruvate + H+ + NADH -> 4-hydroxyphenyllactate + NAD+  (cytosol)

111. 3-(4-hydroxyphenyl)lactate hydro-lyase (4-coumarate-forming)
   4-hydroxyphenyllactate -> 4-coumarate + H2O  (cytosol)

112. 4-Coumarate:CoA ligase (AMP-forming)
   4-coumarate + ATP + CoA -> 4-coumaroyl-CoA + AMP + PPi  (cytosol)

113. MAR06785
   4-coumaroyl-CoA + CoA + H2O + NAD+ -> 4-hydroxybenzoyl-CoA + acetyl-CoA + H+ + NADH  (cytosol)

114. 4-Hydroxybenzoyl-CoA hydrolase
   4-hydroxybenzoyl-CoA + H2O -> 4-hydroxybenzoate + CoA + H+  (cytosol)

115. 4-Hydroxyphenylpyruvate:oxygen oxidoreductase (hydroxylating,decarboxylating)
   4-hydroxyphenylpyruvate + O2 -> CO2 + homogentisate  (cytosol)
   Genes: V3C99_004891 or V3C99_005260
   Evidence: PMID 2014797, 3037254, 4627454

116. Homogentisate:oxygen 1,2-oxidoreductase (decyclizing)
   homogentisate + O2 -> 4-maleylacetoacetate + H+  (cytosol)
   Genes: V3C99_004133
   Evidence: PMID 7705358, 9244427

117. 4-Maleylacetoacetate cis-trans-isomerase
   4-maleylacetoacetate -> fumarylacetoacetate  (cytosol)
   Genes: V3C99_018865

118. 4-fumarylacetoacetate fumarylhydrolase
   fumarylacetoacetate + H2O -> acetoacetate + fumarate + H+  (cytosol)
   Genes: V3C99_012784
   Evidence: PMID 8364576

119. L-tyrosine carboxy-lyase (tyramine-forming)
   H+ + tyrosine -> CO2 + tyramine  (cytosol)
   Genes: V3C99_003093 or V3C99_010875

120. S-Adenosyl-L-methionine:tyramine N-methyltransferase
   SAM + tyramine -> H+ + N-methyltyramine + SAH  (cytosol)
   Genes: V3C99_002738
   Evidence: PMID 9813302, 10552930

121. MAR06802
   N-methyltyramine + SAM -> H+ + hordenine + SAH  (cytosol)

122. MAR06803
   hordenine + O2 -> H2O + N,N-dimethyldopaminequinone  (cytosol)
   Genes: V3C99_003042
   Evidence: PMID 10620346

123. tyramine:oxygen oxidoreductase(deaminating)(flavin-containing)
   H2O + O2 + tyramine -> 4-hydroxyphenylacetaldehyde + H+ + H2O2 + NH3  (cytosol)
   Genes: V3C99_006043 or V3C99_006060

124. 4-hydroxyphenylacetaldehyde:NAD+ oxidoreductase
   4-hydroxyphenylacetaldehyde + H2O + NAD+ -> 4-hydroxyphenylacetate + 2 H+ + NADH  (cytosol)
   Genes: V3C99_016653

125. 4-Hydroxyphenylacetaldehyde:NADP+ oxidoreductase
   4-hydroxyphenylacetaldehyde + H2O + NADP+ -> 4-hydroxyphenylacetate + 2 H+ + NADPH  (cytosol)
   Genes: V3C99_016653

126. L-Tyrosine,L-dopa:oxygen oxidoreductase
   O2 + tyrosine -> H2O + L-dopaquinone  (cytosol)
   Genes: V3C99_003042

127. MAR06829
   3,3-diiodo-L-thyronine + PAPS -> 3,3-diiodo-L-thyronine-4-O-sulfate + H+ + PAP  (cytosol)
   Genes: V3C99_007526 or V3C99_012297 or V3C99_016452 or V3C99_019170
   Evidence: PMID 10199779, 9463486, 8767510, 11397879, 12039030

128. MAR06831
   3,3-diiodo-L-thyronine-4-O-sulfate + H2O -> 3,3-diiodo-L-thyronine + H+ + sulfate  (cytosol)
   Genes: V3C99_011419 or V3C99_014604 or V3C99_014609
   Evidence: PMID 8767510, 2765556, 7263841, 11861502, 3988241

129. MAR06850
   3-monoiodo-L-thyronine + PAPS -> 3-monoiodo-L-thyronine-4-O-sulfate + H+ + PAP  (cytosol)
   Genes: V3C99_016452
   Evidence: PMID 10199779, 9463486, 8767510, 11397879, 12039030

130. MAR06851
   3-monoiodo-L-thyronine-4-O-sulfate + H2O -> 3-monoiodo-L-thyronine + H+ + sulfate  (cytosol)
   Genes: V3C99_011419 or V3C99_014604 or V3C99_014609
   Evidence: PMID 3988241, 8767510, 2765556, 7263841, 11861502